LPS core biosynthesis in Neisseria musculi

Class: Bacterial outer membrane biogenesis. Proteins placed by automatic annotation (unreviewed entries).

Member: lipid IVA 3-deoxy-D-manno-octulosonic acid transferase (EC 2.4.99.12). Genes: H7A79_2114 (A0A7H1MB61)
  lipid IVA (E. coli) + CMP-3-deoxy-beta-D-manno-octulosonate = alpha-Kdo-(2->6)-lipid IVA (E. coli) + CMP + H(+) [RHEA:28066]
